Organism: Paradevosia shaoguanensis J5-3, genome GCF_016801025.1 (Alphaproteobacteria); 29 of 33 orthologous groups of one pathway present.

- RplA, Ribosomal protein L1 (COG0081): JNE37_RS17090 (WP_182400061.1, 230 aa)
- RplB, Ribosomal protein L2 (COG0090): JNE37_RS17165 (WP_035038365.1, 279 aa)
- RplC, Ribosomal protein L3 (COG0087): JNE37_RS17150 (WP_035038348.1, 233 aa)
- RplD, Ribosomal protein L4 (COG0088): JNE37_RS17155 (WP_035038359.1, 206 aa)
- RplE, Ribosomal protein L5 (COG0094): JNE37_RS17210 (WP_035088873.1, 184 aa)
- RplF, Ribosomal protein L6P/L9E (COG0097): JNE37_RS17225 (WP_035038398.1, 177 aa)
- RplI, Ribosomal protein L9 (COG0359): JNE37_RS22185 (WP_035034392.1, 196 aa)
- RplJ, Ribosomal protein L10 (COG0244): JNE37_RS17095 (WP_203063985.1, 171 aa)
- RplK, Ribosomal protein L11 (COG0080): JNE37_RS17085 (WP_035038321.1, 142 aa)
- RplL, Ribosomal protein L7/L12 (COG0222): JNE37_RS17100 (WP_035038327.1, 124 aa)
- RplM, Ribosomal protein L13 (COG0102): JNE37_RS18590 (WP_035039032.1, 154 aa)
- RplN, Ribosomal protein L14 (COG0093): JNE37_RS17200 (WP_035038386.1, 122 aa)
- RplO, Ribosomal protein L15 (COG0200): JNE37_RS17245 (WP_035038407.1, 161 aa)
- RplP, Ribosomal protein L16/L10AE (COG0197): JNE37_RS17185 (WP_035038376.1, 137 aa)
- RplQ, Ribosomal protein L17 (COG0203): JNE37_RS17275 (WP_035038422.1, 142 aa)
- RplR, Ribosomal protein L18 (COG0256): JNE37_RS17230 (WP_035038401.1, 120 aa)
- RplS, Ribosomal protein L19 (COG0335): JNE37_RS10225 (WP_035038050.1, 178 aa)
- RplT, Ribosomal protein L20 (COG0292): JNE37_RS06930 (WP_035029382.1, 133 aa)
- RplU, Ribosomal protein L21 (COG0261): JNE37_RS10420 (WP_035038183.1, 178 aa)
- RplV, Ribosomal protein L22 (COG0091): JNE37_RS17175 (WP_035038370.1, 126 aa)
- RplW, Ribosomal protein L23 (COG0089): JNE37_RS17160 (WP_035038363.1, 97 aa)
- RplX, Ribosomal protein L24 (COG0198): JNE37_RS17205 (WP_035038388.1, 103 aa)
- RplY, Ribosomal protein L25 (general stress protein Ctc) (COG1825): JNE37_RS14065 (WP_156046259.1, 208 aa)
- RpmD, Ribosomal protein L30/L7E (COG1841): JNE37_RS17240 (WP_035038405.1, 62 aa)
- RpmE, Ribosomal protein L31 (COG0254): JNE37_RS13735 (WP_035028558.1, 73 aa)
- RpmF, Ribosomal protein L32 (COG0333): JNE37_RS09505 (WP_035037915.1, 59 aa)
- RpmH, Ribosomal protein L34 (COG0230): JNE37_RS04705 (WP_035032402.1, 44 aa)
- RpmI, Ribosomal protein L35 (COG0291): JNE37_RS06925 (WP_035029380.1, 66 aa)
- RpmJ, Ribosomal protein L36 (COG0257): JNE37_RS11965 (WP_035035608.1, 41 aa)
Not found in this genome: RpmA (COG0211), RpmB (COG0227), RpmC (COG0255), RpmG (COG0267)

Pathway or system: Ribosome 50S subunit.
